Organism: Lactuca sativa
Source: MapMan bin assignment (PLAZA 5.0)

Genes assigned to this bin (5):
Lsat_1_v5_gn_1_36260, Lsat_1_v5_gn_2_16260, Lsat_1_v5_gn_4_95441, Lsat_1_v5_gn_5_133681, Lsat_1_v5_gn_5_145661

MapMan bin: Protein modification > phosphorylation > TKL protein kinase superfamily > protein kinase (PERK-related)
Identifier: 18.4.1.32
Parent bin: Protein modification > phosphorylation > TKL protein kinase superfamily
